DTTP biosynthesis in Occultella aeris

Class: Pyrimidine metabolism. Proteins placed by automatic annotation (unreviewed entries).

Member: thymidylate synthase (EC 2.1.1.45). Genes: thyA (HALOF300_03168, A0A7M4DM00)
  dUMP + (6R)-5,10-methylene-5,6,7,8-tetrahydrofolate = 7,8-dihydrofolate + dTMP [RHEA:12104]
Member: thymidylate synthase (FAD) (EC 2.1.1.148). Genes: thyX (HALOF300_03567, A0A7M4DN39)
  dUMP + (6R)-5,10-methylene-5,6,7,8-tetrahydrofolate + NADPH + H(+) = dTMP + (6S)-5,6,7,8-tetrahydrofolate + NADP(+) [RHEA:29043]
